Transport reactions in Ailuropoda melanoleuca (part 5 of 20)
Subsystem of 9646 (GEMsforTrophicLevels), a genome-scale metabolic model of Ailuropoda melanoleuca. It holds 4129 reactions and 602 genes.

reaction | equation | compartment | EC | gene rule | PMID
THMMPt4: Thiamine Monophosphate Transport in via Anion Antiport | H2O [cytosol] + thiamin-P [extracellular] ⇌ H2O [extracellular] + thiamin-P [cytosol] | several | - | SLC19A1 | 10542220, 14770311
THMMPtm: Thiamine Monophosphate Transport, Mitochondrial | H2O [mitochondria] + thiamin-P [cytosol] ⇌ H2O [cytosol] + thiamin-P [mitochondria] | several | - | - | 12014993, 9755848
THMMPtrbc: Thiamine Monophosphate Transport (Passive - Red Blood Cell) | thiamin-P [extracellular] ⇌ thiamin-P [cytosol] | several | - | - | 21749716
THFt2: Tetrahydrofolate Transport via Anion Antiport | H2O [cytosol] + THF [extracellular] ⇌ H2O [extracellular] + THF [cytosol] | several | - | SLC19A1 | 11375437, 14770311
HMR_3952 | THF [cytosol] ⇌ THF [mitochondria] | several | - | - | -
HMR_8134 | THF [cytosol] ⇌ THF [lysosome] | several | - | - | -
HMR_6524 | chloride [extracellular] + Na+ [extracellular] → chloride [cytosol] + Na+ [cytosol] | several | - | SLC12A3 | -
HMR_6526 | 2 chloride [extracellular] + Na+ [extracellular] + NH4+ [extracellular] → 2 chloride [cytosol] + Na+ [cytosol] + NH4+ [cytosol] | several | - | SLC12A1 or SLC12A2 | -
HMR_6527 | chloride [extracellular] + NH4+ [extracellular] → chloride [cytosol] + NH4+ [cytosol] | several | - | SLC12A7 or SLC12A6 or SLC12A4 | -
HMR_8671 | chloride [extracellular] + 2 iodide [cytosol] → chloride [cytosol] + 2 iodide [extracellular] | several | - | SLC26A4 | -
HMR_6989: HMR 6989 | iodide [extracellular] + Na+ [extracellular] → iodide [cytosol] + Na+ [cytosol] | several | - | SLC5A5 | -
HMR_7739 | iodide [cytosol] → iodide [extracellular] | several | - | SLC5A8 | -
HMR_8924 | iodide [extracellular] + 2 Na+ [extracellular] → iodide [cytosol] + 2 Na+ [cytosol] | several | - | SLC5A5 | -
HMR_6990 | iodide [cytosol] ⇌ iodide [endoplasmic reticulum] | several | - | - | -
HMR_9591 | alanine [extracellular] + chloride [extracellular] + 2 Na+ [extracellular] → alanine [cytosol] + chloride [cytosol] + 2 Na+ [cytosol] | several | - | SLC6A9 | -
HMR_5458 | alanine [cytosol] + glycine [extracellular] ⇌ alanine [extracellular] + glycine [cytosol] | several | - | SLC3A2 or SLC7A10 or SLC7A5 | 14770309, 14770310
HMR_5077 | alanine [extracellular] → alanine [cytosol] | several | - | (SLC3A2 and SLC7A8) or SLC7A7 or SLC43A2 or SLC36A1 or SLC7A10 or SLC7A1 or SLC7A3 or SLC7A2 or SLC43A1 or SLC7A5 or LOC100469981 or LOC117796743 or LOC105235130 or LOC117796814 or ENSAMEG00000026078 or ENSAMEG00000026976 or LOC100473749 or ENSAMEG00000029068 or LOC117799458 or LOC100476441 | 12930836, 16288981, 911815, 10049700, 10574970, 11389679, 11557028, 11564694, 12824232, 14574404
HMR_5473 | alanine [cytosol] + glutamine [extracellular] ⇌ alanine [extracellular] + glutamine [cytosol] | several | - | SLC3A2 or SLC7A10 or SLC7A5 | 14770309, 14770310
HMR_5305 | alanine [extracellular] + Na+ [extracellular] → alanine [cytosol] + Na+ [cytosol] | several | - | SLC1A4 or SLC38A1 or SLC38A2 or SLC38A4 or SLC1A5 or SLC7A1 or SLC6A15 or SLC7A3 or SLC6A19 or SLC7A2 or LOC100469981 or LOC117796743 or LOC105235130 or LOC117796814 or ENSAMEG00000026078 or ENSAMEG00000026976 or LOC100473749 or ENSAMEG00000029068 or LOC117799458 or LOC100476441 | 12845534, 10823827, 11452978, 15632147
HMR_5474 | alanine [cytosol] + serine [extracellular] ⇌ alanine [extracellular] + serine [cytosol] | several | - | SLC7A5 | 14770309, 14770310
HMR_5307 | alanine [extracellular] + H+ [cytosol] + 2 Na+ [extracellular] → alanine [cytosol] + H+ [extracellular] + 2 Na+ [cytosol] | several | - | SLC38A3 or SLC38A5 | -
HMR_5475 | alanine [cytosol] + methionine [extracellular] ⇌ alanine [extracellular] + methionine [cytosol] | several | - | SLC7A5 | 14770309, 14770310
HMR_5476 | alanine [cytosol] + tryptophan [extracellular] ⇌ alanine [extracellular] + tryptophan [cytosol] | several | - | SLC7A5 | 14770309, 14770310
HMR_5477 | alanine [cytosol] + phenylalanine [extracellular] ⇌ alanine [extracellular] + phenylalanine [cytosol] | several | - | SLC7A5 | 14770309, 14770310
HMR_5478 | alanine [cytosol] + tyrosine [extracellular] ⇌ alanine [extracellular] + tyrosine [cytosol] | several | - | SLC7A5 | 14770309, 14770310
HMR_5479 | alanine [cytosol] + cysteine [extracellular] ⇌ alanine [extracellular] + cysteine [cytosol] | several | - | SLC7A5 | 14770309, 14770310
HMR_5480 | alanine [cytosol] + leucine [extracellular] ⇌ alanine [extracellular] + leucine [cytosol] | several | - | SLC7A5 | 14770309, 14770310
HMR_5481 | alanine [cytosol] + proline [extracellular] ⇌ alanine [extracellular] + proline [cytosol] | several | - | SLC7A5 | 14770309, 14770310
HMR_5482 | alanine [cytosol] + asparagine [extracellular] ⇌ alanine [extracellular] + asparagine [cytosol] | several | - | SLC7A5 | 14770309, 14770310
HMR_5483 | alanine [cytosol] + valine [extracellular] ⇌ alanine [extracellular] + valine [cytosol] | several | - | SLC7A5 | 14770309, 14770310
HMR_5484 | alanine [cytosol] + threonine [extracellular] ⇌ alanine [extracellular] + threonine [cytosol] | several | - | SLC7A5 | 14770309, 14770310
HMR_5485 | alanine [cytosol] + homoserine [extracellular] ⇌ alanine [extracellular] + homoserine [cytosol] | several | - | SLC7A5 | 14770309, 14770310
HMR_5486 | alanine [cytosol] + isoleucine [extracellular] ⇌ alanine [extracellular] + isoleucine [cytosol] | several | - | SLC7A5 | 14770309, 14770310
HMR_5602 | alanine [extracellular] + glycine [cytosol] + Na+ [extracellular] → alanine [cytosol] + glycine [extracellular] + Na+ [cytosol] | several | - | SLC7A6 or SLC7A5 | 14770309, 14770310
HMR_5587 | alanine [cytosol] + glycine [extracellular] + Na+ [extracellular] → alanine [extracellular] + glycine [cytosol] + Na+ [cytosol] | several | - | SLC7A6 or SLC7A5 | 14770309, 14770310
HMR_5603 | alanine [extracellular] + glutamine [cytosol] + Na+ [extracellular] → alanine [cytosol] + glutamine [extracellular] + Na+ [cytosol] | several | - | SLC7A6 or SLC1A5 | 14770309, 14770310
HMR_5618 | alanine [cytosol] + glutamine [extracellular] + Na+ [extracellular] → alanine [extracellular] + glutamine [cytosol] + Na+ [cytosol] | several | - | SLC7A6 or SLC1A5 | 14770309, 14770310
HMR_5604 | alanine [extracellular] + Na+ [extracellular] + serine [cytosol] → alanine [cytosol] + Na+ [cytosol] + serine [extracellular] | several | - | SLC1A4 or SLC7A6 or SLC1A5 | 14770309, 14770310
HMR_5633 | alanine [cytosol] + Na+ [extracellular] + serine [extracellular] → alanine [extracellular] + Na+ [cytosol] + serine [cytosol] | several | - | SLC1A4 or SLC7A6 or SLC1A5 | 14770309, 14770310
HMR_5605 | alanine [extracellular] + methionine [cytosol] + Na+ [extracellular] → alanine [cytosol] + methionine [extracellular] + Na+ [cytosol] | several | - | SLC7A6 or SLC7A5 | 14770309, 14770310
HMR_5648 | alanine [cytosol] + methionine [extracellular] + Na+ [extracellular] → alanine [extracellular] + methionine [cytosol] + Na+ [cytosol] | several | - | SLC7A6 or SLC7A5 | 14770309, 14770310
HMR_5606 | alanine [extracellular] + Na+ [extracellular] + tryptophan [cytosol] → alanine [cytosol] + Na+ [cytosol] + tryptophan [extracellular] | several | - | SLC7A6 or SLC7A5 | 14770309, 14770310
HMR_5663 | alanine [cytosol] + Na+ [extracellular] + tryptophan [extracellular] → alanine [extracellular] + Na+ [cytosol] + tryptophan [cytosol] | several | - | SLC7A6 or SLC7A5 | 14770309, 14770310
HMR_5607 | alanine [extracellular] + Na+ [extracellular] + phenylalanine [cytosol] → alanine [cytosol] + Na+ [cytosol] + phenylalanine [extracellular] | several | - | SLC7A6 or SLC7A5 | 14770309, 14770310
HMR_5678 | alanine [cytosol] + Na+ [extracellular] + phenylalanine [extracellular] → alanine [extracellular] + Na+ [cytosol] + phenylalanine [cytosol] | several | - | SLC7A6 | 14770309, 14770310
HMR_5608 | alanine [extracellular] + Na+ [extracellular] + tyrosine [cytosol] → alanine [cytosol] + Na+ [cytosol] + tyrosine [extracellular] | several | - | SLC7A6 or SLC7A5 | 14770309, 14770310
HMR_5693 | alanine [cytosol] + Na+ [extracellular] + tyrosine [extracellular] → alanine [extracellular] + Na+ [cytosol] + tyrosine [cytosol] | several | - | SLC7A6 | 14770309, 14770310
HMR_5609 | alanine [extracellular] + cysteine [cytosol] + Na+ [extracellular] → alanine [cytosol] + cysteine [extracellular] + Na+ [cytosol] | several | - | SLC1A4 or SLC7A6 or SLC1A5 | 14770309, 14770310
HMR_5708 | alanine [cytosol] + cysteine [extracellular] + Na+ [extracellular] → alanine [extracellular] + cysteine [cytosol] + Na+ [cytosol] | several | - | SLC1A4 or SLC7A6 or SLC1A5 | 14770309, 14770310
HMR_5610 | alanine [extracellular] + leucine [cytosol] + Na+ [extracellular] → alanine [cytosol] + leucine [extracellular] + Na+ [cytosol] | several | - | SLC7A6 or SLC7A5 | 14770309, 14770310
HMR_5723 | alanine [cytosol] + leucine [extracellular] + Na+ [extracellular] → alanine [extracellular] + leucine [cytosol] + Na+ [cytosol] | several | - | SLC7A6 | 14770309, 14770310
HMR_5611 | alanine [extracellular] + Na+ [extracellular] + proline [cytosol] → alanine [cytosol] + Na+ [cytosol] + proline [extracellular] | several | - | SLC7A6 or SLC7A5 | 14770309, 14770310
HMR_5738 | alanine [cytosol] + Na+ [extracellular] + proline [extracellular] → alanine [extracellular] + Na+ [cytosol] + proline [cytosol] | several | - | SLC7A6 | 14770309, 14770310
HMR_5612 | alanine [extracellular] + asparagine [cytosol] + Na+ [extracellular] → alanine [cytosol] + asparagine [extracellular] + Na+ [cytosol] | several | - | SLC7A6 or SLC1A5 | 14770309, 14770310
HMR_5753 | alanine [cytosol] + asparagine [extracellular] + Na+ [extracellular] → alanine [extracellular] + asparagine [cytosol] + Na+ [cytosol] | several | - | SLC7A6 or SLC1A5 | 14770309, 14770310
HMR_5613 | alanine [extracellular] + Na+ [extracellular] + valine [cytosol] → alanine [cytosol] + Na+ [cytosol] + valine [extracellular] | several | - | SLC7A6 or SLC7A5 | 14770309, 14770310
HMR_5768 | alanine [cytosol] + Na+ [extracellular] + valine [extracellular] → alanine [extracellular] + Na+ [cytosol] + valine [cytosol] | several | - | SLC7A6 | 14770309, 14770310
HMR_5614 | alanine [extracellular] + Na+ [extracellular] + threonine [cytosol] → alanine [cytosol] + Na+ [cytosol] + threonine [extracellular] | several | - | SLC1A4 or SLC7A6 or SLC1A5 | 14770309, 14770310
HMR_5783 | alanine [cytosol] + Na+ [extracellular] + threonine [extracellular] → alanine [extracellular] + Na+ [cytosol] + threonine [cytosol] | several | - | SLC1A4 or SLC7A6 or SLC1A5 | 14770309, 14770310
HMR_5615 | alanine [extracellular] + homoserine [cytosol] + Na+ [extracellular] → alanine [cytosol] + homoserine [extracellular] + Na+ [cytosol] | several | - | SLC7A6 or SLC7A5 | 14770309, 14770310
HMR_5798 | alanine [cytosol] + homoserine [extracellular] + Na+ [extracellular] → alanine [extracellular] + homoserine [cytosol] + Na+ [cytosol] | several | - | SLC7A6 | 14770309, 14770310
HMR_5616 | alanine [extracellular] + isoleucine [cytosol] + Na+ [extracellular] → alanine [cytosol] + isoleucine [extracellular] + Na+ [cytosol] | several | - | SLC7A6 or SLC7A5 | 14770309, 14770310
HMR_5813 | alanine [cytosol] + isoleucine [extracellular] + Na+ [extracellular] → alanine [extracellular] + isoleucine [cytosol] + Na+ [cytosol] | several | - | SLC7A6 | 14770309, 14770310
HMR_5832 | alanine [extracellular] + lysine [cytosol] + Na+ [extracellular] → alanine [cytosol] + lysine [extracellular] + Na+ [cytosol] | several | - | SLC7A6 | 14770309, 14770310
HMR_5908 | alanine [cytosol] + lysine [extracellular] → alanine [extracellular] + lysine [cytosol] | several | - | SLC3A1 and SLC7A6 and SLC7A9 | 14770309, 14770310
HMR_5833 | alanine [extracellular] + arginine [cytosol] + Na+ [extracellular] → alanine [cytosol] + arginine [extracellular] + Na+ [cytosol] | several | - | SLC7A6 | 14770309, 14770310
HMR_5924 | alanine [cytosol] + arginine [extracellular] → alanine [extracellular] + arginine [cytosol] | several | - | SLC3A1 and SLC7A6 and SLC7A9 | 14770309, 14770310
HMR_5834 | alanine [extracellular] + Na+ [extracellular] + ornithine [cytosol] → alanine [cytosol] + Na+ [cytosol] + ornithine [extracellular] | several | - | SLC7A6 | 14770309, 14770310
HMR_5940 | alanine [cytosol] + ornithine [extracellular] → alanine [extracellular] + ornithine [cytosol] | several | - | SLC3A1 and SLC7A6 and SLC7A9 | 14770309, 14770310
HMR_5835 | alanine [extracellular] + histidine [cytosol] + Na+ [extracellular] → alanine [cytosol] + histidine [extracellular] + Na+ [cytosol] | several | - | SLC7A6 | 14770309, 14770310
HMR_5956 | alanine [cytosol] + histidine [extracellular] → alanine [extracellular] + histidine [cytosol] | several | - | SLC3A1 and SLC7A6 and SLC7A9 | 14770309, 14770310
HMR_5836 | alanine [extracellular] + citrulline [cytosol] + Na+ [extracellular] → alanine [cytosol] + citrulline [extracellular] + Na+ [cytosol] | several | - | SLC7A6 | 14770309, 14770310
HMR_5972 | alanine [cytosol] + citrulline [extracellular] → alanine [extracellular] + citrulline [cytosol] | several | - | SLC3A1 and SLC7A6 and SLC7A9 | 14770309, 14770310
HMR_6372 | alanine [extracellular] + H+ [extracellular] → alanine [cytosol] + H+ [cytosol] | several | - | SLC36A1 or SLC36A2 or SLC36A3 or SLC36A4 | 12748860
HMR_5113 | alanine [cytosol] → alanine [mitochondria] | several | - | SFXN1 | 30442778
HMR_4790: HMR 4790 | alanine [cytosol] ⇌ alanine [peroxisome] | several | - | - | -
ALAt2rL: L-Alanine Reversible Transport via Proton Symport, Lysosomal | alanine [lysosome] + H+ [lysosome] ⇌ alanine [cytosol] + H+ [cytosol] | several | - | SLC36A1 | 11390972, 11959859
CYSTALArBATtc: Transport of L-Cystine in Exchange of L-Alanine by B0, +At Transporter | alanine [cytosol] + cystine [extracellular] → alanine [extracellular] + cystine [cytosol] | several | - | SLC3A1 and SLC7A9 | 10958334, 19184091, 18195088, 11546643
HMR_9605: HMR 9605 | alanine [extracellular] + H+ [cytosol] + Na+ [extracellular] → alanine [cytosol] + H+ [extracellular] + Na+ [cytosol] | several | - | SLC38A5 | -
ALAyLATthc: Transport of Alanine by Y+Lat1 Or Y+Lat2 with Symporter of H | alanine [extracellular] + arginine [cytosol] + H+ [extracellular] → alanine [cytosol] + arginine [extracellular] + H+ [cytosol] | several | - | (SLC3A2 and SLC7A6) or (SLC3A2 and SLC7A7) | 11546643, 18195088
HMR_5068 | arginine [extracellular] → arginine [cytosol] | several | - | SLC38A4 or SLC7A1 or SLC7A3 or SLC7A2 or LOC100469981 or LOC117796743 or LOC105235130 or LOC117796814 or ENSAMEG00000026078 or ENSAMEG00000026976 or LOC100473749 or ENSAMEG00000029068 or LOC117799458 or LOC100476441 | 17466261, 7718542, 10049700, 10072483, 10391915, 10574970, 11004451, 11311135, 11389679, 11557028, 11564694, 11742812, 11827462, 12117417, 12824232, 14574404, 14770310, 7690540, 9751058, 9759917, 12883891, 16288981, 1904693, 4424190, 6432599, 9868191, 15465786, 16082501
HMR_5578 | arginine [cytosol] + lysine [extracellular] ⇌ arginine [extracellular] + lysine [cytosol] | several | - | SLC3A2 or SLC7A6 or SLC7A5 | 14770309, 14770310
HMR_5582 | arginine [cytosol] + ornithine [extracellular] ⇌ arginine [extracellular] + ornithine [cytosol] | several | - | SLC7A6 or SLC7A5 | 14770309, 14770310
HMR_5583 | arginine [cytosol] + histidine [extracellular] ⇌ arginine [extracellular] + histidine [cytosol] | several | - | SLC7A6 or SLC7A5 | 14770309, 14770310
HMR_5584 | arginine [cytosol] + citrulline [extracellular] ⇌ arginine [extracellular] + citrulline [cytosol] | several | - | SLC7A6 or SLC7A5 | 14770309, 14770310
HMR_5923 | arginine [extracellular] + glycine [cytosol] → arginine [cytosol] + glycine [extracellular] | several | - | SLC3A1 and SLC7A6 and SLC7A9 | 14770309, 14770310
HMR_5828 | arginine [cytosol] + glycine [extracellular] + Na+ [extracellular] → arginine [extracellular] + glycine [cytosol] + Na+ [cytosol] | several | - | SLC7A6 | 14770309, 14770310
HMR_5925 | arginine [extracellular] + glutamine [cytosol] → arginine [cytosol] + glutamine [extracellular] | several | - | SLC3A1 and SLC7A6 and SLC7A9 | 14770309, 14770310
HMR_5838 | arginine [cytosol] + glutamine [extracellular] + Na+ [extracellular] → arginine [extracellular] + glutamine [cytosol] + Na+ [cytosol] | several | - | SLC7A6 | 14770309, 14770310
HMR_5926 | arginine [extracellular] + serine [cytosol] → arginine [cytosol] + serine [extracellular] | several | - | SLC3A1 and SLC7A6 and SLC7A9 | 14770309, 14770310
HMR_5843 | arginine [cytosol] + Na+ [extracellular] + serine [extracellular] → arginine [extracellular] + Na+ [cytosol] + serine [cytosol] | several | - | SLC7A6 | 14770309, 14770310
HMR_5927 | arginine [extracellular] + methionine [cytosol] → arginine [cytosol] + methionine [extracellular] | several | - | SLC3A1 and SLC7A6 and SLC7A9 | 14770309, 14770310
HMR_5848 | arginine [cytosol] + methionine [extracellular] + Na+ [extracellular] → arginine [extracellular] + methionine [cytosol] + Na+ [cytosol] | several | - | SLC7A6 | 14770309, 14770310
HMR_5928 | arginine [extracellular] + tryptophan [cytosol] → arginine [cytosol] + tryptophan [extracellular] | several | - | SLC3A1 and SLC7A6 and SLC7A9 | 14770309, 14770310
HMR_5853 | arginine [cytosol] + Na+ [extracellular] + tryptophan [extracellular] → arginine [extracellular] + Na+ [cytosol] + tryptophan [cytosol] | several | - | SLC7A6 | 14770309, 14770310
HMR_5929 | arginine [extracellular] + phenylalanine [cytosol] → arginine [cytosol] + phenylalanine [extracellular] | several | - | SLC3A1 and SLC7A6 and SLC7A9 | 14770309, 14770310
HMR_5858 | arginine [cytosol] + Na+ [extracellular] + phenylalanine [extracellular] → arginine [extracellular] + Na+ [cytosol] + phenylalanine [cytosol] | several | - | SLC7A6 | 14770309, 14770310
HMR_5930 | arginine [extracellular] + tyrosine [cytosol] → arginine [cytosol] + tyrosine [extracellular] | several | - | SLC3A1 and SLC7A6 and SLC7A9 | 14770309, 14770310
HMR_5863 | arginine [cytosol] + Na+ [extracellular] + tyrosine [extracellular] → arginine [extracellular] + Na+ [cytosol] + tyrosine [cytosol] | several | - | SLC7A6 | 14770309, 14770310
HMR_5931 | arginine [extracellular] + cysteine [cytosol] → arginine [cytosol] + cysteine [extracellular] | several | - | SLC3A1 and SLC7A6 and SLC7A9 | 14770309, 14770310
HMR_5868 | arginine [cytosol] + cysteine [extracellular] + Na+ [extracellular] → arginine [extracellular] + cysteine [cytosol] + Na+ [cytosol] | several | - | SLC7A6 | 14770309, 14770310
HMR_5932 | arginine [extracellular] + leucine [cytosol] → arginine [cytosol] + leucine [extracellular] | several | - | SLC3A1 and SLC7A6 and SLC7A9 | 14770309, 14770310
HMR_5873 | arginine [cytosol] + leucine [extracellular] + Na+ [extracellular] → arginine [extracellular] + leucine [cytosol] + Na+ [cytosol] | several | - | SLC3A2 or SLC7A7 or SLC7A6 | 14770309, 14770310
HMR_5933 | arginine [extracellular] + proline [cytosol] → arginine [cytosol] + proline [extracellular] | several | - | SLC3A1 and SLC7A6 and SLC7A9 | 14770309, 14770310
HMR_5878 | arginine [cytosol] + Na+ [extracellular] + proline [extracellular] → arginine [extracellular] + Na+ [cytosol] + proline [cytosol] | several | - | SLC7A6 | 14770309, 14770310
HMR_5934 | arginine [extracellular] + asparagine [cytosol] → arginine [cytosol] + asparagine [extracellular] | several | - | SLC3A1 and SLC7A6 and SLC7A9 | 14770309, 14770310
HMR_5883 | arginine [cytosol] + asparagine [extracellular] + Na+ [extracellular] → arginine [extracellular] + asparagine [cytosol] + Na+ [cytosol] | several | - | SLC7A6 | 14770309, 14770310
HMR_5935 | arginine [extracellular] + valine [cytosol] → arginine [cytosol] + valine [extracellular] | several | - | SLC3A1 and SLC7A6 and SLC7A9 | 14770309, 14770310
HMR_5888 | arginine [cytosol] + Na+ [extracellular] + valine [extracellular] → arginine [extracellular] + Na+ [cytosol] + valine [cytosol] | several | - | SLC7A6 | 14770309, 14770310
HMR_5936 | arginine [extracellular] + threonine [cytosol] → arginine [cytosol] + threonine [extracellular] | several | - | SLC3A1 and SLC7A6 and SLC7A9 | 14770309, 14770310
HMR_5893 | arginine [cytosol] + Na+ [extracellular] + threonine [extracellular] → arginine [extracellular] + Na+ [cytosol] + threonine [cytosol] | several | - | SLC7A6 | 14770309, 14770310
HMR_5937 | arginine [extracellular] + homoserine [cytosol] → arginine [cytosol] + homoserine [extracellular] | several | - | SLC3A1 and SLC7A6 and SLC7A9 | 14770309, 14770310
HMR_5898 | arginine [cytosol] + homoserine [extracellular] + Na+ [extracellular] → arginine [extracellular] + homoserine [cytosol] + Na+ [cytosol] | several | - | SLC7A6 | 14770309, 14770310
HMR_5938 | arginine [extracellular] + isoleucine [cytosol] → arginine [cytosol] + isoleucine [extracellular] | several | - | SLC3A1 and SLC7A6 and SLC7A9 | 14770309, 14770310
HMR_5903 | arginine [cytosol] + isoleucine [extracellular] + Na+ [extracellular] → arginine [extracellular] + isoleucine [cytosol] + Na+ [cytosol] | several | - | SLC7A6 | 14770309, 14770310
HMR_9592 | arginine [extracellular] + chloride [extracellular] + 2 Na+ [extracellular] → arginine [cytosol] + chloride [cytosol] + 2 Na+ [cytosol] | several | - | SLC6A9 | -
HMR_6299 | arginine [cytosol] + lysine [mitochondria] + H+ [inner mitochondria] → arginine [mitochondria] + H+ [mitochondria] + lysine [cytosol] | several | - | LOC100467289 | 14598172
HMR_6300 | arginine [mitochondria] + lysine [cytosol] + H+ [inner mitochondria] → arginine [cytosol] + H+ [mitochondria] + lysine [mitochondria] | several | - | LOC100467289 | 14598172
HMR_6308 | arginine [cytosol] + ornithine [mitochondria] + H+ [inner mitochondria] → arginine [mitochondria] + H+ [mitochondria] + ornithine [cytosol] | several | - | SLC25A15 or LOC100467289 | 14598172
HMR_6307 | arginine [mitochondria] + ornithine [cytosol] + H+ [inner mitochondria] → arginine [cytosol] + H+ [mitochondria] + ornithine [mitochondria] | several | - | SLC25A15 or LOC100467289 | 14598172
HMR_6310 | arginine [cytosol] + histidine [mitochondria] + H+ [inner mitochondria] → arginine [mitochondria] + H+ [mitochondria] + histidine [cytosol] | several | - | LOC100467289 | 14598172
HMR_6309 | arginine [mitochondria] + H+ [cytosol] + histidine [cytosol] → arginine [cytosol] + H+ [mitochondria] + histidine [mitochondria] | several | - | LOC100467289 | 14598172
HMR_6312 | arginine [cytosol] + citrulline [mitochondria] + H+ [inner mitochondria] → arginine [mitochondria] + citrulline [cytosol] + H+ [mitochondria] | several | - | LOC100467289 | 14598172
HMR_6311 | arginine [mitochondria] + citrulline [cytosol] + H+ [cytosol] → arginine [cytosol] + citrulline [mitochondria] + H+ [mitochondria] | several | - | LOC100467289 | 14598172
HMR_6323 | arginine [cytosol] + H+ [inner mitochondria] → arginine [mitochondria] + H+ [mitochondria] | several | - | SLC25A15 or LOC100467289 | 14598172, 18406340
HMR_6324 | arginine [mitochondria] + H+ [cytosol] → arginine [cytosol] + H+ [mitochondria] | several | - | SLC25A15 or LOC100467289 | 14598172, 8132483
ARGtm: Arginine Mitochondrial Transport via Ornithine Carrier | arginine [cytosol] + H+ [mitochondria] ⇌ arginine [mitochondria] + H+ [cytosol] | several | 4.3.2.1 | SLC25A15 or LOC100467289 | 14598172
GLNyLATthc: Transport of Glutamine by Y+Lat1 Or Y+Lat2 with Symporter of H | arginine [cytosol] + glutamine [extracellular] + H+ [extracellular] → arginine [extracellular] + glutamine [cytosol] + H+ [cytosol] | several | - | (SLC3A2 and SLC7A6) or (SLC3A2 and SLC7A7) | 11546643, 18195088
ARGB0AT3tc: Arginine Transport by B0At3 | arginine [extracellular] + chloride [extracellular] + Na+ [extracellular] → arginine [cytosol] + chloride [cytosol] + Na+ [cytosol] | several | - | SLC6A18 and ENSAMEG00000030273 | -
HISyLATtc: Transport of L-Histidine by Y+Lat1 Or Y+Lat2 Transporters | arginine [cytosol] + histidine [extracellular] + Na+ [extracellular] → arginine [extracellular] + histidine [cytosol] + Na+ [cytosol] | several | - | (SLC3A2 and SLC7A6) or (SLC3A2 and SLC7A7) | 11546643, 18195088
PTRCARGte: Putrescine Export via Putrescine/Arginine Exchanger | arginine [extracellular] + putrescine [cytosol] → arginine [cytosol] + putrescine [extracellular] | several | 3.6.3.44 | SLC3A2 and SLC7A7 | -
HISyLATthc: Transport of Histidine by Y+Lat1 Or Y+Lat2 with Symporter of H | arginine [cytosol] + H+ [extracellular] + histidine [extracellular] → arginine [extracellular] + H+ [cytosol] + histidine [cytosol] | several | - | (SLC3A2 and SLC7A6) or (SLC3A2 and SLC7A7) | 11546643, 18195088
ARGN1ASPMDte: Transport by Y+Lat-2 into Extracellular Space | arginine [extracellular] + N1-acetylspermidine [cytosol] → arginine [cytosol] + N1-acetylspermidine [extracellular] | several | - | SLC3A2 and SLC7A6 | 18660501
LEUyLAThtc: Transport of Leucine by Y+Lat1 Or Y+Lat2 with Symporter of H | arginine [cytosol] + H+ [extracellular] + leucine [extracellular] → arginine [extracellular] + H+ [cytosol] + leucine [cytosol] | several | - | (SLC3A2 and SLC7A6) or (SLC3A2 and SLC7A7) | 11546643, 18195088
HMR_5085 | leucine [cytosol] ⇌ leucine [extracellular] | several | - | (SLC3A2 and SLC7A8) or SLC7A7 or SLC43A2 or SLC36A1 or SLC7A1 or SLC7A3 or SLC7A2 or SLC43A1 or SLC7A5 or LOC100469981 or LOC117796743 or LOC105235130 or LOC117796814 or ENSAMEG00000026078 or ENSAMEG00000026976 or LOC100473749 or ENSAMEG00000029068 or LOC117799458 or LOC100476441 | 12930836, 16288981, 911815, 10049700, 10574970, 11389679, 11557028, 11564694, 12824232, 14574404
HMR_5315 | leucine [extracellular] + Na+ [extracellular] → leucine [cytosol] + Na+ [cytosol] | several | - | SLC3A2 or SLC38A1 or SLC38A2 or SLC38A4 or SLC7A1 or SLC6A15 or SLC7A3 or SLC6A19 or SLC7A2 or LOC100469981 or LOC117796743 or LOC105235130 or LOC117796814 or ENSAMEG00000026078 or ENSAMEG00000026976 or LOC100473749 or ENSAMEG00000029068 or LOC117799458 or LOC100476441 | 12930836, 17322374
HMR_5466 | glycine [cytosol] + leucine [extracellular] ⇌ glycine [extracellular] + leucine [cytosol] | several | - | SLC7A5 | 14770309, 14770310
HMR_5076 | glycine [extracellular] → glycine [cytosol] | several | - | (SLC3A2 and SLC7A8) or SLC7A7 or SLC43A2 or SLC36A1 or SLC7A10 or SLC7A1 or SLC7A3 or SLC6A18 or SLC7A2 or SLC43A1 or SLC7A5 or LOC100469981 or LOC117796743 or LOC105235130 or LOC117796814 or ENSAMEG00000026078 or ENSAMEG00000026976 or LOC100473749 or ENSAMEG00000029068 or LOC117799458 or LOC100476441 | 12930836, 16288981, 911815, 10049700, 10574970, 11389679, 11557028, 11564694, 12824232, 14574404
HMR_5459 | glutamine [cytosol] + glycine [extracellular] ⇌ glutamine [extracellular] + glycine [cytosol] | several | - | SLC7A5 | 14770309, 14770310
HMR_5078 | glutamine [cytosol] ⇌ glutamine [extracellular] | several | - | (SLC3A2 and SLC7A8) or SLC7A7 or SLC43A2 or SLC36A1 or SLC7A1 or SLC7A3 or SLC7A2 or SLC43A1 or SLC7A5 or LOC100469981 or LOC117796743 or LOC105235130 or LOC117796814 or ENSAMEG00000026078 or ENSAMEG00000026976 or LOC100473749 or ENSAMEG00000029068 or LOC117799458 or LOC100476441 | 12930836, 16288981, 911815, 10049700, 10574970, 11389679, 11557028, 11564694, 12824232, 14574404
HMR_5308 | glutamine [extracellular] + Na+ [extracellular] → glutamine [cytosol] + Na+ [cytosol] | several | - | SLC38A1 or SLC38A2 or SLC38A4 or SLC1A5 or SLC6A15 or SLC6A19 | 12845534, 10823827, 11452978, 15632147
HMR_5487 | glutamine [cytosol] + serine [extracellular] ⇌ glutamine [extracellular] + serine [cytosol] | several | - | SLC3A2 or SLC7A10 or SLC7A5 | 14770309, 14770310
HMR_5310 | glutamine [extracellular] + H+ [cytosol] + 2 Na+ [extracellular] → glutamine [cytosol] + H+ [extracellular] + 2 Na+ [cytosol] | several | - | SLC38A3 or SLC38A5 | -
HMR_5488 | glutamine [cytosol] + methionine [extracellular] ⇌ glutamine [extracellular] + methionine [cytosol] | several | - | SLC7A5 | 14770309, 14770310
HMR_5489 | glutamine [cytosol] + tryptophan [extracellular] ⇌ glutamine [extracellular] + tryptophan [cytosol] | several | - | SLC7A5 | 14770309, 14770310
HMR_5490 | glutamine [cytosol] + phenylalanine [extracellular] ⇌ glutamine [extracellular] + phenylalanine [cytosol] | several | - | SLC7A5 | 14770309, 14770310
HMR_5491 | glutamine [cytosol] + tyrosine [extracellular] ⇌ glutamine [extracellular] + tyrosine [cytosol] | several | - | SLC7A5 | 14770309, 14770310
HMR_5492 | cysteine [cytosol] + glutamine [extracellular] ⇌ cysteine [extracellular] + glutamine [cytosol] | several | - | (SLC3A2 and SLC7A10) or (SLC3A2 and SLC7A5) | 14770309, 14770310
HMR_5084 | cysteine [extracellular] → cysteine [cytosol] | several | - | (SLC3A2 and SLC7A8) or SLC7A7 or SLC43A2 or SLC36A1 or SLC7A10 or SLC7A1 or SLC7A3 or SLC7A2 or SLC43A1 or SLC7A5 or LOC100469981 or LOC117796743 or LOC105235130 or LOC117796814 or ENSAMEG00000026078 or ENSAMEG00000026976 or LOC100473749 or ENSAMEG00000029068 or LOC117799458 or LOC100476441 | 12930836, 16288981, 911815, 10049700, 10574970, 11389679, 11557028, 11564694, 12824232, 14574404
HMR_5465 | cysteine [cytosol] + glycine [extracellular] ⇌ cysteine [extracellular] + glycine [cytosol] | several | - | (SLC3A2 and SLC7A8) or SLC7A5 | 14770309, 14770310
HMR_5504 | cysteine [cytosol] + serine [extracellular] ⇌ cysteine [extracellular] + serine [cytosol] | several | - | SLC7A5 | 14770309, 14770310
HMR_5515 | cysteine [cytosol] + methionine [extracellular] ⇌ cysteine [extracellular] + methionine [cytosol] | several | - | SLC7A5 | 14770309, 14770310
HMR_5525 | cysteine [cytosol] + tryptophan [extracellular] ⇌ cysteine [extracellular] + tryptophan [cytosol] | several | - | SLC7A5 | 14770309, 14770310
HMR_5534 | cysteine [cytosol] + phenylalanine [extracellular] ⇌ cysteine [extracellular] + phenylalanine [cytosol] | several | - | ABCA1 or SLC7A5 | 14770309, 14770310
HMR_5542 | cysteine [cytosol] + tyrosine [extracellular] ⇌ cysteine [extracellular] + tyrosine [cytosol] | several | - | SLC7A5 | 14770309, 14770310
HMR_5550 | cysteine [extracellular] + leucine [cytosol] → cysteine [cytosol] + leucine [extracellular] | several | - | SLC3A1 and SLC7A9 | 14770309, 14770310
HMR_5551 | cysteine [cytosol] + proline [extracellular] ⇌ cysteine [extracellular] + proline [cytosol] | several | - | SLC7A5 | 14770309, 14770310
HMR_5552 | asparagine [cytosol] + cysteine [extracellular] ⇌ asparagine [extracellular] + cysteine [cytosol] | several | - | SLC7A5 | 14770309, 14770310
HMR_5088 | asparagine [extracellular] → asparagine [cytosol] | several | - | (SLC3A2 and SLC7A8) or SLC7A7 or SLC43A2 or SLC36A1 or SLC7A1 or SLC7A3 or SLC7A2 or SLC43A1 or SLC7A5 or LOC100469981 or LOC117796743 or LOC105235130 or LOC117796814 or ENSAMEG00000026078 or ENSAMEG00000026976 or LOC100473749 or ENSAMEG00000029068 or LOC117799458 or LOC100476441 | 12930836, 16288981, 911815, 10049700, 10574970, 11389679, 11557028, 11564694, 12824232, 14574404
HMR_5468 | asparagine [cytosol] + glycine [extracellular] ⇌ asparagine [extracellular] + glycine [cytosol] | several | - | SLC7A5 | 14770309, 14770310
HMR_5311 | asparagine [extracellular] + Na+ [extracellular] → asparagine [cytosol] + Na+ [cytosol] | several | - | SLC38A1 or SLC38A2 or SLC38A4 or SLC6A15 | 12845534, 10823827, 11452978, 15632147
HMR_5495 | asparagine [cytosol] + glutamine [extracellular] ⇌ asparagine [extracellular] + glutamine [cytosol] | several | - | SLC7A5 | 14770309, 14770310
HMR_5313 | asparagine [extracellular] + H+ [cytosol] + 2 Na+ [extracellular] → asparagine [cytosol] + H+ [extracellular] + 2 Na+ [cytosol] | several | - | SLC38A3 or SLC38A5 | -
HMR_5507 | asparagine [cytosol] + serine [extracellular] ⇌ asparagine [extracellular] + serine [cytosol] | several | - | SLC7A5 | 14770309, 14770310
HMR_5518 | asparagine [cytosol] + methionine [extracellular] ⇌ asparagine [extracellular] + methionine [cytosol] | several | - | SLC7A5 | 14770309, 14770310
HMR_5528 | asparagine [cytosol] + tryptophan [extracellular] ⇌ asparagine [extracellular] + tryptophan [cytosol] | several | - | ABCA1 or SLC7A5 | 14770309, 14770310
HMR_5537 | asparagine [cytosol] + phenylalanine [extracellular] ⇌ asparagine [extracellular] + phenylalanine [cytosol] | several | - | ABCA1 or SLC7A5 | 14770309, 14770310
HMR_5545 | asparagine [cytosol] + tyrosine [extracellular] ⇌ asparagine [extracellular] + tyrosine [cytosol] | several | - | SLC7A5 | 14770309, 14770310
HMR_5558 | asparagine [cytosol] + leucine [extracellular] ⇌ asparagine [extracellular] + leucine [cytosol] | several | - | SLC7A5 | 14770309, 14770310
HMR_5563 | asparagine [cytosol] + proline [extracellular] ⇌ asparagine [extracellular] + proline [cytosol] | several | - | SLC7A5 | 14770309, 14770310
HMR_5568 | asparagine [cytosol] + valine [extracellular] ⇌ asparagine [extracellular] + valine [cytosol] | several | - | SLC7A5 | 14770309, 14770310
HMR_5569 | asparagine [cytosol] + threonine [extracellular] ⇌ asparagine [extracellular] + threonine [cytosol] | several | - | SLC7A5 | 14770309, 14770310
HMR_5570 | asparagine [cytosol] + homoserine [extracellular] ⇌ asparagine [extracellular] + homoserine [cytosol] | several | - | SLC7A5 | 14770309, 14770310
HMR_5571 | asparagine [cytosol] + isoleucine [extracellular] ⇌ asparagine [extracellular] + isoleucine [cytosol] | several | - | SLC7A5 | 14770309, 14770310
HMR_5752 | asparagine [extracellular] + glycine [cytosol] + Na+ [extracellular] → asparagine [cytosol] + glycine [extracellular] + Na+ [cytosol] | several | - | SLC7A6 | 14770309, 14770310
HMR_5597 | asparagine [cytosol] + glycine [extracellular] + Na+ [extracellular] → asparagine [extracellular] + glycine [cytosol] + Na+ [cytosol] | several | - | SLC7A6 or SLC7A5 | 14770309, 14770310
HMR_5754 | asparagine [extracellular] + glutamine [cytosol] + Na+ [extracellular] → asparagine [cytosol] + glutamine [extracellular] + Na+ [cytosol] | several | - | SLC7A6 or SLC1A5 | 14770309, 14770310
HMR_5627 | asparagine [cytosol] + glutamine [extracellular] + Na+ [extracellular] → asparagine [extracellular] + glutamine [cytosol] + Na+ [cytosol] | several | - | SLC7A6 or SLC1A5 | 14770309, 14770310
HMR_5755 | asparagine [extracellular] + Na+ [extracellular] + serine [cytosol] → asparagine [cytosol] + Na+ [cytosol] + serine [extracellular] | several | - | SLC7A6 or SLC1A5 | 14770309, 14770310
HMR_5642 | asparagine [cytosol] + Na+ [extracellular] + serine [extracellular] → asparagine [extracellular] + Na+ [cytosol] + serine [cytosol] | several | - | SLC7A6 or SLC1A5 | 14770309, 14770310
HMR_5756 | asparagine [extracellular] + methionine [cytosol] + Na+ [extracellular] → asparagine [cytosol] + methionine [extracellular] + Na+ [cytosol] | several | - | SLC7A6 | 14770309, 14770310
HMR_5657 | asparagine [cytosol] + methionine [extracellular] + Na+ [extracellular] → asparagine [extracellular] + methionine [cytosol] + Na+ [cytosol] | several | - | SLC7A6 or SLC7A5 | 14770309, 14770310
HMR_5757 | asparagine [extracellular] + Na+ [extracellular] + tryptophan [cytosol] → asparagine [cytosol] + Na+ [cytosol] + tryptophan [extracellular] | several | - | SLC7A6 | 14770309, 14770310
HMR_5672 | asparagine [cytosol] + Na+ [extracellular] + tryptophan [extracellular] → asparagine [extracellular] + Na+ [cytosol] + tryptophan [cytosol] | several | - | SLC7A6 or SLC7A5 | 14770309, 14770310
HMR_5758 | asparagine [extracellular] + Na+ [extracellular] + phenylalanine [cytosol] → asparagine [cytosol] + Na+ [cytosol] + phenylalanine [extracellular] | several | - | SLC7A6 | 14770309, 14770310
HMR_5687 | asparagine [cytosol] + Na+ [extracellular] + phenylalanine [extracellular] → asparagine [extracellular] + Na+ [cytosol] + phenylalanine [cytosol] | several | - | SLC7A6 | 14770309, 14770310
HMR_5759 | asparagine [extracellular] + Na+ [extracellular] + tyrosine [cytosol] → asparagine [cytosol] + Na+ [cytosol] + tyrosine [extracellular] | several | - | SLC7A6 | 14770309, 14770310
HMR_5702 | asparagine [cytosol] + Na+ [extracellular] + tyrosine [extracellular] → asparagine [extracellular] + Na+ [cytosol] + tyrosine [cytosol] | several | - | SLC7A6 | 14770309, 14770310
HMR_5760 | asparagine [extracellular] + cysteine [cytosol] + Na+ [extracellular] → asparagine [cytosol] + cysteine [extracellular] + Na+ [cytosol] | several | - | SLC7A6 or SLC1A5 | 14770309, 14770310
HMR_5717 | asparagine [cytosol] + cysteine [extracellular] + Na+ [extracellular] → asparagine [extracellular] + cysteine [cytosol] + Na+ [cytosol] | several | - | SLC1A4 or SLC7A6 or SLC1A5 | 14770309, 14770310
HMR_5761 | asparagine [extracellular] + leucine [cytosol] + Na+ [extracellular] → asparagine [cytosol] + leucine [extracellular] + Na+ [cytosol] | several | - | SLC7A6 | 14770309, 14770310
HMR_5732 | asparagine [cytosol] + leucine [extracellular] + Na+ [extracellular] → asparagine [extracellular] + leucine [cytosol] + Na+ [cytosol] | several | - | SLC7A6 | 14770309, 14770310
HMR_5762 | asparagine [extracellular] + Na+ [extracellular] + proline [cytosol] → asparagine [cytosol] + Na+ [cytosol] + proline [extracellular] | several | - | SLC7A6 | 14770309, 14770310
HMR_5747 | asparagine [cytosol] + Na+ [extracellular] + proline [extracellular] → asparagine [extracellular] + Na+ [cytosol] + proline [cytosol] | several | - | SLC7A6 | 14770309, 14770310
HMR_5763 | asparagine [extracellular] + Na+ [extracellular] + valine [cytosol] → asparagine [cytosol] + Na+ [cytosol] + valine [extracellular] | several | - | SLC7A6 | 14770309, 14770310
HMR_5778 | asparagine [cytosol] + Na+ [extracellular] + valine [extracellular] → asparagine [extracellular] + Na+ [cytosol] + valine [cytosol] | several | - | SLC7A6 | 14770309, 14770310
HMR_5764 | asparagine [extracellular] + Na+ [extracellular] + threonine [cytosol] → asparagine [cytosol] + Na+ [cytosol] + threonine [extracellular] | several | - | SLC7A6 or SLC1A5 | 14770309, 14770310
HMR_5793 | asparagine [cytosol] + Na+ [extracellular] + threonine [extracellular] → asparagine [extracellular] + Na+ [cytosol] + threonine [cytosol] | several | - | SLC7A6 or SLC1A5 | 14770309, 14770310
HMR_5765 | asparagine [extracellular] + homoserine [cytosol] + Na+ [extracellular] → asparagine [cytosol] + homoserine [extracellular] + Na+ [cytosol] | several | - | SLC7A6 | 14770309, 14770310